Organism: Aspergillus ochraceoroseus. Proteins placed by automatic annotation (unreviewed entries).

Other members. Genes: AOCH_001692 (A0A0F8V4J5)

Pathway: UDP-alpha-D-glucuronate biosynthesis (nucleotide-sugar biosynthesis) in Aspergillus ochraceoroseus.
